MapMan bin: Phytohormone action > signalling peptides > CRP (cysteine-rich-peptide) category > RALF/RALFL-peptide activity
Species: Oryza alta
Database: MapMan bin assignment (PLAZA 5.0)
Identifier: 11.10.2.4
Parent bin: Phytohormone action > signalling peptides > CRP (cysteine-rich-peptide) category
Child terms with annotated genes: Phytohormone action > signalling peptides > CRP (cysteine-rich-peptide) category > RALF/RALFL-peptide activity > RALF/RALFL-precursor polypeptide (27); Phytohormone action > signalling peptides > CRP (cysteine-rich-peptide) category > RALF/RALFL-peptide activity > RALF-peptide receptor (CrRLK1L) (28); Phytohormone action > signalling peptides > CRP (cysteine-rich-peptide) category > RALF/RALFL-peptide activity > receptor CrRLK1L chaperone (LLG) (11)

Phytohormone action > signalling peptides > CRP (cysteine-rich-peptide) category > RALF/RALFL-peptide activity > RALF/RALFL-precursor polypeptide (27):
GWHGAZTO042739, GWHGAZTO040737, GWHGAZTO040271, GWHGAZTO053724, GWHGAZTO002569, GWHGAZTO014454, GWHGAZTO015353, GWHGAZTO011844, GWHGAZTO067229, GWHGAZTO063885, GWHGAZTO002566, GWHGAZTO002570, GWHGAZTO055020, GWHGAZTO054269, GWHGAZTO060327, GWHGAZTO015355, GWHGAZTO059116, GWHGAZTO090398, GWHGAZTO082243, GWHGAZTO006788, GWHGAZTO008133, GWHGAZTO042735, GWHGAZTO020007, GWHGAZTO023989, GWHGAZTO055022,
GWHGAZTO067228, GWHGAZTO033205

Phytohormone action > signalling peptides > CRP (cysteine-rich-peptide) category > RALF/RALFL-peptide activity > RALF-peptide receptor (CrRLK1L) (28):
- GWHGAZTO001836
- GWHGAZTO005263
- GWHGAZTO009552
- GWHGAZTO023408
- GWHGAZTO023896
- GWHGAZTO031486
- GWHGAZTO032879
- GWHGAZTO033747
- GWHGAZTO034038
- GWHGAZTO034053
- GWHGAZTO034054
- GWHGAZTO036707
- GWHGAZTO038922
- GWHGAZTO040304
- GWHGAZTO041181
- GWHGAZTO042039
- GWHGAZTO045525
- GWHGAZTO053322
- GWHGAZTO054235
- GWHGAZTO057611
- GWHGAZTO061844
- GWHGAZTO074058
- GWHGAZTO081909
- GWHGAZTO082986
- GWHGAZTO082988
- GWHGAZTO085612
- GWHGAZTO087600
- GWHGAZTO089729

Phytohormone action > signalling peptides > CRP (cysteine-rich-peptide) category > RALF/RALFL-peptide activity > receptor CrRLK1L chaperone (LLG) (11):
- GWHGAZTO002575
- GWHGAZTO020493
- GWHGAZTO030301
- GWHGAZTO030302
- GWHGAZTO038228
- GWHGAZTO050657
- GWHGAZTO072140
- GWHGAZTO079989
- GWHGAZTO079990
- GWHGAZTO086985
- GWHGAZTO097142
